# Cyanoamino acid metabolism - Ipomoea nil (Japanese morning glory)
KEGG pathway ini00460
Organism: Ipomoea nil (Japanese morning glory) (Eukaryotes > Plants > Eudicots > Morning-glory family)
Derived from the reference map by orthology, which does not show that the pathway is active here.
Class: Metabolism > Metabolism of other amino acids

[Reactions]
- Formamide => Ammonia. Formamide + H2O <=> Formate + Ammonia (R00524, EC 3.5.1.49). Catalysed by formamidase: 109151898.
- Hydrogen cyanide + L-Cysteine => 3-Cyano-L-alanine. L-Cysteine + Hydrogen cyanide <=> Hydrogen sulfide + 3-Cyano-L-alanine (R03524, EC 4.4.1.9). Catalysed by L-3-cyanoalanine synthase/ cysteine synthase: 109184868, 109171635.
- 3-Cyano-L-alanine => L-Aspartate. 3-Cyano-L-alanine + 2 H2O <=> L-Aspartate + Ammonia (R00486, EC 3.5.5.4). Catalysed by beta-cyano-L-alanine hydratase/nitrilase: 109160194.
- L-Asparagine => L-Aspartate. L-Asparagine + H2O <=> L-Aspartate + Ammonia (R00485, EC 3.5.1.1). Catalysed by L-asparaginase / beta-aspartyl-peptidase: 109162833, 109170626, 109152660.
- 3-Cyano-L-alanine => L-Asparagine. L-Asparagine <=> 3-Cyano-L-alanine + H2O (R01267, EC 3.5.5.4, 4.2.1.65). Catalysed by beta-cyano-L-alanine hydratase/nitrilase: 109160194.
- 3-Cyano-L-alanine => gamma-Glutamyl-beta-cyanoalanine. 3-Cyano-L-alanine + L-Glutamate <=> gamma-Glutamyl-beta-cyanoalanine + H2O (R03970, EC 2.3.2.2). Catalysed by gamma-glutamyltranspeptidase / glutathione hydrolase / leukotriene-C4 hydrolase: 109191715, 109193089.
- 3-Aminopropiononitrile => gamma-Glutamyl-beta-aminopropiononitrile. 3-Aminopropiononitrile + L-Glutamate <=> gamma-Glutamyl-beta-aminopropiononitrile + H2O (R03971, EC 2.3.2.2). Catalysed by gamma-glutamyltranspeptidase / glutathione hydrolase / leukotriene-C4 hydrolase: 109191715, 109193089.
- Dhurrin => (S)-4-Hydroxymandelonitrile. Dhurrin + H2O <=> (S)-4-Hydroxymandelonitrile + beta-D-Glucose (R10035, EC 3.2.1.21). Catalysed by beta-glucosidase: 109191292, 109161702, 109162115, 109162116, 109162117, 109188042; beta-glucosidase: 109161886, 109181906, 109159477, 109192820, 109191619, 109191638, 109191641, 109173850, 109181662, 109191663, 109191669, 109181392, 109173889, 109163575, 109193047, 109193075, 109193076; beta-glucosidase: 109163158, 109163160, 109175775, 109164899, 109150199, 109167266, 109150703, 109178354, 109167928, 109167931, 109171382, 109171383.
- Glycine <=> L-Serine. 5,10-Methylenetetrahydrofolate + Glycine + H2O <=> Tetrahydrofolate + L-Serine (R00945, EC 2.1.2.1). Catalysed by glycine hydroxymethyltransferase: 109167251, 109168511, 109179862, 109179001, 109186573, 109170408, 109153312, 109169913.
- Mandelonitrile => Hydrogen cyanide. Mandelonitrile <=> Hydrogen cyanide + Benzaldehyde (R01767, EC 4.1.2.10). Catalysed by (R)-mandelonitrile lyase: 109187446, 109187563, 109192240.
- Prunasin => Mandelonitrile. Prunasin + H2O <=> Mandelonitrile + D-Glucose (R02558, EC 3.2.1.21). Catalysed by beta-glucosidase: 109191292, 109161702, 109162115, 109162116, 109162117, 109188042; beta-glucosidase: 109161886, 109181906, 109159477, 109192820, 109191619, 109191638, 109191641, 109173850, 109181662, 109191663, 109191669, 109181392, 109173889, 109163575, 109193047, 109193075, 109193076; beta-glucosidase: 109163158, 109163160, 109175775, 109164899, 109150199, 109167266, 109150703, 109178354, 109167928, 109167931, 109171382, 109171383.
- Amygdalin => Prunasin. Prunasin + D-Glucose <=> Amygdalin + H2O (R02985, EC 3.2.1.21). Catalysed by beta-glucosidase: 109191292, 109161702, 109162115, 109162116, 109162117, 109188042; beta-glucosidase: 109161886, 109181906, 109159477, 109192820, 109191619, 109191638, 109191641, 109173850, 109181662, 109191663, 109191669, 109181392, 109173889, 109163575, 109193047, 109193075, 109193076; beta-glucosidase: 109163158, 109163160, 109175775, 109164899, 109150199, 109167266, 109150703, 109178354, 109167928, 109167931, 109171382, 109171383.
- Lotaustralin => (2R)-2-Hydroxy-2-methylbutanenitrile. Lotaustralin + H2O <=> (2R)-2-Hydroxy-2-methylbutanenitrile + beta-D-Glucose (R10039, EC 3.2.1.21). Catalysed by beta-glucosidase: 109191292, 109161702, 109162115, 109162116, 109162117, 109188042; beta-glucosidase: 109161886, 109181906, 109159477, 109192820, 109191619, 109191638, 109191641, 109173850, 109181662, 109191663, 109191669, 109181392, 109173889, 109163575, 109193047, 109193075, 109193076; beta-glucosidase: 109163158, 109163160, 109175775, 109164899, 109150199, 109167266, 109150703, 109178354, 109167928, 109167931, 109171382, 109171383.
- Linamarin => Acetone cyanohydrin. Linamarin + H2O <=> Acetone cyanohydrin + beta-D-Glucose (R10040, EC 3.2.1.21). Catalysed by beta-glucosidase: 109191292, 109161702, 109162115, 109162116, 109162117, 109188042; beta-glucosidase: 109161886, 109181906, 109159477, 109192820, 109191619, 109191638, 109191641, 109173850, 109181662, 109191663, 109191669, 109181392, 109173889, 109163575, 109193047, 109193075, 109193076; beta-glucosidase: 109163158, 109163160, 109175775, 109164899, 109150199, 109167266, 109150703, 109178354, 109167928, 109167931, 109171382, 109171383.
